# Glycine, serine and threonine metabolism - Saccharophagus degradans
KEGG pathway sde00260
Organism: Saccharophagus degradans (Prokaryotes > Bacteria > other Gammaproteobacteria > Saccharophagus)
Derived from the reference map by orthology, which does not show that the pathway is active here.
Class: Metabolism > Amino acid metabolism

Serine is derived from 3-phospho-D-glycerate, an intermediate of glycolysis, and glycine is derived from serine. Threonine is an essential amino acid, which animals cannot synthesize. In bacteria and plants, threonine is derived from aspartate.

## Threonine biosynthesis, aspartate => homoserine => threonine (module M00018, complete in this genome)
1. L-Aspartate => 4-Phospho-L-aspartate. ATP + L-Aspartate <=> ADP + 4-Phospho-L-aspartate (R00480, EC 2.7.2.4). Catalysed by aspartate kinase: Sde_1192, Sde_1300.
2. 4-Phospho-L-aspartate => L-Aspartate 4-semialdehyde. L-Aspartate 4-semialdehyde + Orthophosphate + NADP+ <=> 4-Phospho-L-aspartate + NADPH + H+ (R02291, EC 1.2.1.11). Catalysed by aspartate-semialdehyde dehydrogenase: Sde_2083.
3. L-Aspartate 4-semialdehyde <=> L-Homoserine. L-Homoserine + NAD+ <=> L-Aspartate 4-semialdehyde + NADH + H+ (R01773, EC 1.1.1.3). Catalysed by homoserine dehydrogenase: Sde_1209. Alternatively: L-Homoserine + NADP+ <=> L-Aspartate 4-semialdehyde + NADPH + H+ (R01775, EC 1.1.1.3). Catalysed by homoserine dehydrogenase: Sde_1209.
4. L-Homoserine => O-Phospho-L-homoserine. ATP + L-Homoserine <=> ADP + O-Phospho-L-homoserine (R01771, EC 2.7.1.39). Catalysed by phosphoserine / homoserine phosphotransferase: Sde_1670.
5. O-Phospho-L-homoserine => L-Threonine. O-Phospho-L-homoserine + H2O <=> L-Threonine + Orthophosphate (R01466, EC 4.2.3.1). Catalysed by threonine synthase: Sde_1210.

## Ectoine biosynthesis, aspartate => ectoine (module M00033, complete in this genome)
1. L-Aspartate => 4-Phospho-L-aspartate. Reaction R00480 (Sde_1192, Sde_1300), as in step 1 of module M00018.
2. 4-Phospho-L-aspartate => L-Aspartate 4-semialdehyde. Reaction R02291 (Sde_2083), as in step 2 of module M00018.
3. L-Aspartate 4-semialdehyde => L-2,4-Diaminobutanoate. L-Glutamate + L-Aspartate 4-semialdehyde <=> 2-Oxoglutarate + L-2,4-Diaminobutanoate (R06977, EC 2.6.1.76). Catalysed by diaminobutyrate-2-oxoglutarate transaminase: Sde_1644, Sde_1190.
4. L-2,4-Diaminobutanoate => N(gamma)-Acetyldiaminobutyrate. L-2,4-Diaminobutanoate + Acetyl-CoA <=> N(gamma)-Acetyldiaminobutyrate + CoA (R06978, EC 2.3.1.178). Catalysed by L-2,4-diaminobutyric acid acetyltransferase: Sde_1189.
5. N(gamma)-Acetyldiaminobutyrate => Ectoine. N(gamma)-Acetyldiaminobutyrate <=> H2O + Ectoine (R06979, EC 4.2.1.108). Catalysed by L-ectoine synthase: Sde_1191.

## Serine biosynthesis, glycerate-3P => serine (module M00020, complete in this genome)
1. 3-Phospho-D-glycerate <=> 3-Phosphonooxypyruvate. 3-Phospho-D-glycerate + NAD+ <=> 3-Phosphonooxypyruvate + NADH + H+ (R01513, EC 1.1.1.95). Catalysed by D-3-phosphoglycerate dehydrogenase / 2-oxoglutarate reductase: Sde_1333, Sde_3388.
2. 3-Phosphonooxypyruvate <=> O-Phospho-L-serine. O-Phospho-L-serine + 2-Oxoglutarate <=> 3-Phosphonooxypyruvate + L-Glutamate (R04173, EC 2.6.1.52). Catalysed by phosphoserine aminotransferase: Sde_1332.
3. O-Phospho-L-serine => L-Serine. O-Phospho-L-serine + H2O <=> L-Serine + Orthophosphate (R00582, EC 3.1.3.3). Catalysed by phosphoserine phosphatase: Sde_1075; phosphoserine / homoserine phosphotransferase: Sde_1670.

## Glycine cleavage system (module M00621, complete in this genome)
1. Glycine + Lipoylprotein <=> [Protein]-S8-aminomethyldihydrolipoyllysine + CO2 (R03425, EC 1.4.4.2). Catalysed by glycine cleavage system P protein (glycine dehydrogenase): Sde_2476.
2. [Protein]-S8-aminomethyldihydrolipoyllysine + Tetrahydrofolate <=> Dihydrolipoylprotein + 5,10-Methylenetetrahydrofolate + Ammonia (R04125, EC 2.1.2.10). Catalysed by glycine cleavage system T protein (aminomethyltransferase): Sde_0338.
3. Dihydrolipoylprotein => Lipoylprotein. Dihydrolipoylprotein + NAD+ <=> Lipoylprotein + NADH + H+ (R03815, EC 1.8.1.4). Catalysed by dihydrolipoyl dehydrogenase: Sde_2104.
4. From the substrate of step 2: Glycine + Tetrahydrofolate => Ammonia + 5,10-Methylenetetrahydrofolate. Glycine + Tetrahydrofolate + NAD+ <=> 5,10-Methylenetetrahydrofolate + Ammonia + CO2 + NADH + H+ (R01221, EC 1.4.1.27). Catalysed by glycine cleavage system P protein (glycine dehydrogenase): Sde_2476; dihydrolipoyl dehydrogenase: Sde_2104; glycine cleavage system T protein (aminomethyltransferase): Sde_0338; glycine cleavage system H protein: Sde_0339.

## Further reactions
  Glycine <=> L-Serine. 5,10-Methylenetetrahydrofolate + Glycine + H2O <=> Tetrahydrofolate + L-Serine (R00945, EC 2.1.2.1). Catalysed by glycine hydroxymethyltransferase: Sde_0417.
  L-Serine => Pyruvate. L-Serine <=> Pyruvate + Ammonia (R00220, EC 4.3.1.19). Catalysed by threonine dehydratase: Sde_3386.
  L-Allothreonine => L-2-Amino-3-oxobutanoic acid. L-Allothreonine + NADP+ <=> L-2-Amino-3-oxobutanoic acid + NADPH + H+ (R10851, EC 1.1.1.381). Catalysed by 3-hydroxy acid dehydrogenase / malonic semialdehyde reductase: Sde_0091.
  L-Threonine => 2-Oxobutanoate. L-Threonine <=> 2-Oxobutanoate + Ammonia (R00996, EC 4.3.1.19). Catalysed by threonine dehydratase: Sde_3386.
  L-Serine => Phosphatidylserine. CDP-diacylglycerol + L-Serine <=> CMP + Phosphatidylserine (R01800, EC 2.7.8.8). Catalysed by CDP-diacylglycerol---serine O-phosphatidyltransferase: Sde_2538, Sde_2858, Sde_0691.
  L-Serine => L-Tryptophan. L-Serine + Indoleglycerol phosphate <=> L-Tryptophan + D-Glyceraldehyde 3-phosphate + H2O (R02722, EC 4.2.1.20). Catalysed by tryptophan synthase alpha chain: Sde_2078; tryptophan synthase beta chain: Sde_2079.
  D-Glycerate => 3-Phospho-D-glycerate. ATP + D-Glycerate <=> ADP + 3-Phospho-D-glycerate (R01514, EC 2.7.1.31). Catalysed by D-glycerate 3-kinase: Sde_3207.
  2-Phospho-D-glycerate <=> 3-Phospho-D-glycerate (R01518, EC 5.4.2.11, 5.4.2.12). Catalysed by 2,3-bisphosphoglycerate-dependent phosphoglycerate mutase: Sde_2062; 2,3-bisphosphoglycerate-independent phosphoglycerate mutase: Sde_0494.

## Modules complete in this genome
  Serine biosynthesis, glycerate-3P => serine (M00020)
  Ectoine biosynthesis, aspartate => ectoine (M00033)
  Threonine biosynthesis, aspartate => homoserine => threonine (M00018)
  Glycine cleavage system (M00621)
